AGORA2 Actinomyces hongkongensis HKU8: Starch and sucrose metabolism
Organism: Actinomyces hongkongensis HKU8
12 reactions and 5 genes.

- cellobiose + H2O => 2 D-glucose in the cytosol. 1,4-beta-D-Glucan glucohydrolase (EC 3.2.1.21), encoded by BH719_RS04590.
- H2O + alpha-Methyl-D-glucoside <=> D-glucose + methanol in the cytosol. beta-glucosidase (methyl-alpha-D-glucoside) (EC 3.2.1.21), encoded by BH719_RS04590.
- H2O + beta-Methylglucoside <=> D-glucose + methanol in the cytosol. beta-glucosidase (EC 3.2.1.21), encoded by BH719_RS04590.
- Dextrin + 5 H2O => 6 D-glucose in the cytosol. Maltodextrin glucosidase (dextrin) (EC 3.2.1.20), encoded by BH719_RS01310 or BH719_RS07970.
- H2O + Isomaltose, Brachiose => 2 D-glucose in the cytosol. Isomaltose 6-alpha-D-glucanohydrolase (EC 3.2.1.10), encoded by BH719_RS01310 or BH719_RS07970.
- H2O + maltoheptaose => D-glucose + Maltohexaose in the cytosol. Maltodextrin glucosidase (maltoheptaose) (EC 3.2.1.1), encoded by BH719_RS07970 or BH719_RS01310.
- H2O + Maltohexaose => D-glucose + maltopentaose in the cytosol. Maltodextrin glucosidase (maltohexaose) (EC 3.2.1.1), encoded by BH719_RS07970 or BH719_RS01310.
- H2O + maltopentaose => D-glucose + Maltotetraose in the cytosol. Maltodextrin glucosidase (maltopentaose) (EC 3.2.1.1), encoded by BH719_RS07970 or BH719_RS01310.
- H2O + Maltotetraose => D-glucose + maltotriose in the cytosol. Maltodextrin glucosidase (maltotetraose) (EC 3.2.1.1), encoded by BH719_RS01310 or BH719_RS07970.
- H2O + maltotriose => D-glucose + Maltose in the cytosol. Maltodextrin Glucosidase (Maltotriose) (EC 3.2.1.20), encoded by BH719_RS01310 or BH719_RS07970.
- H2O + Maltose => 2 D-glucose in the cytosol. Alpha-Glucosidase (EC 3.2.1.20), encoded by (BH719_RS07970 or BH719_RS01310) or BH719_RS02795.
- H2O + alpha,alpha-Trehalose 6-phosphate => D-Glucose 6-phosphate + D-glucose in the cytosol. trehalose-6-phosphate hydrolase (EC 3.2.1.93), encoded by BH719_RS03025.